# Photosynthesis > photophosphorylation > photosystem II > PS-II complex > oxygen-evolving center (OEC) extrinsic components > component OEC33/PsbO

Organism: Solanum lycopersicum
Source: MapMan bin assignment (PLAZA 5.0)

Genes assigned to this bin (2):
- OEE1 (oxygen-evolving enhancer protein 1, chloroplastic)
- PSBO (oxygen-evolving enhancer protein 1, chloroplastic)

Identifier: 1.1.1.2.2.1
Parent bin: Photosynthesis > photophosphorylation > photosystem II > PS-II complex > oxygen-evolving center (OEC) extrinsic components
